Glycogen biosynthesis in Chryseobacterium wanjuense

Class: Glycan biosynthesis. Proteins placed by automatic annotation (unreviewed entries).

Member: starch synthase (EC 2.4.1.21). Genes: glgA (SAMN05421841_1133, A0A1I0PCM1)
  [(1->4)-alpha-D-glucosyl](n) + ADP-alpha-D-glucose = [(1->4)-alpha-D-glucosyl](n+1) + ADP + H(+) [RHEA:18189]
Other members. Genes: glgB (SAMN05421841_1132, A0A1I0PC14)
